Nicotinate and nicotinamide metabolism in unclassified Roseburia (metagenomic species pangenome msp_0576)
Subsystem of Gut microbiome atlas model msp_0576, a genome-scale metabolic model of unclassified Roseburia (metagenomic species pangenome msp_0576). It holds 16 reactions.
The model file names no subsystems; reactions are grouped by the subsystem or pathway that their identifiers have in BiGG, VMH, KEGG or MetaCyc, so a group may be only a fragment of its pathway.

reaction | equation | compartment | EC | gene rule | PMID
NAD+ phosphohydrolase | H2O + NAD -> AMP + Nicotinamide ribonucleotide | cytosol | 3.6.1.22, 3.6.1.9 | - | -
ATP:nicotinamide-nucleotide adenylyltransferase | ATP + Nicotinamide ribonucleotide <-> NAD + PPi | cytosol | 2.7.7.1, 2.7.7.18 | - | -
Nicotinamide-D-ribonucleotide amidohydrolase | H2O + Nicotinamide ribonucleotide -> NH3 + Nicotinate ribonucleotide | cytosol | 3.5.1.42 | - | -
Nicotinate D-ribonucleotide:pyrophosphate phosphoribosyltransferase | PPi + Nicotinate ribonucleotide <-> H+ + PRPP + Niacin | cytosol | 2.4.2.11 | - | -
Nicotinate-nucleotide:pyrophosphate phosphoribosyltransferase | CO2 + PPi + Nicotinate ribonucleotide <-> 2 H+ + PRPP + Quinolinate | cytosol | 2.4.2.19 | - | -
Nicotinate D-ribonucleoside:orthophosphate ribosyltransferase | Phosphate + Nicotinate D-ribonucleoside <-> Niacin + Ribose 1-phosphate | cytosol | 2.4.2.1 | - | -
N-Ribosylnicotinamide:orthophosphate ribosyltransferase | Phosphate + N-Ribosylnicotinamide <-> Nicotinamide + Ribose 1-phosphate | cytosol | 2.4.2.1 | - | -
ATP:nicotinamide-nucleotide adenylyltransferase | ATP + Nicotinate ribonucleotide <-> PPi + Deamido-NAD | cytosol | 2.7.7.1, 2.7.7.18 | - | -
Deamido-NAD+:L-glutamine amido-ligase (AMP-forming) | H2O + ATP + L-Glutamine + Deamido-NAD -> NAD + PPi + AMP + L-Glutamate | cytosol | 6.3.5.1 | - | -
Deamino-NAD+ nucleotidohydrolase | H2O + Deamido-NAD -> AMP + Nicotinate ribonucleotide | cytosol | 3.6.1.9, 3.6.1.22 | - | -
Nicotinate D-ribonucleotide phosphohydrolase | H2O + Nicotinate ribonucleotide -> Phosphate + H+ + Nicotinate D-ribonucleoside | cytosol | 3.1.3.5 | - | -
Nicotinamide ribonucleotide phosphohydrolase | H2O + Nicotinamide ribonucleotide -> Phosphate + H+ + N-Ribosylnicotinamide | cytosol | 3.1.3.5 | - | -
ATP:NAD+ 2'-phosphotransferase | ATP + NAD -> NADP + ADP | cytosol | 2.7.1.23 | - | -
L-aspartate oxidase | O2 + L-Aspartate -> H2O2 + H+ + Iminoaspartate | cytosol | 1.4.3.16 | - | -
quinolinate synthase | Glycerone-phosphate + Iminoaspartate -> 2 H2O + Phosphate + H+ + Quinolinate | cytosol | 2.5.1.72 | - | -
2,3-Dimethylmalate hydro-lyase | 2,3-Dimethylmalate <-> H2O + Dimethylmaleic acid | cytosol | 4.2.1.85 | - | -